XMP biosynthesis via de novo pathway in Segatella oulorum F0390

Class: Purine metabolism. Proteins placed by automatic annotation (unreviewed entries).

Sub-pathway: XMP from IMP
Step 1 of 1: IMP dehydrogenase (EC 1.1.1.205). Genes: guaB (HMPREF9431_02333, G1WEP6)
  IMP + NAD(+) + H2O = XMP + NADH + H(+) [RHEA:11708]
